Glycerol degradation via glycerol kinase pathway in Thamnidium elegans

Class: Polyol metabolism. Proteins placed by automatic annotation (unreviewed entries).

Sub-pathway: sn-glycerol 3-phosphate from glycerol
Step 1 of 1: glycerol kinase (EC 2.7.1.30). Genes: INT48_008270 (A0A8H7SIR7), INT48_006521 (A0A8H7SVC0)
  glycerol + ATP = sn-glycerol 3-phosphate + ADP + H(+) [RHEA:21644]

Not placed at a step:
Other members. Genes: INT48_000037 (A0A8H7VQX0)
